# Monobactam biosynthesis - Ichthyobacterium seriolicida
KEGG pathway ise00261
Organism: Ichthyobacterium seriolicida (Prokaryotes > Bacteria > Bacteroidota > Ichthyobacterium)
The steps and any description are KEGG's general ones. This genome's genes are matched to them by orthology.
Only part of this genome's gene assignments is listed here.
Class: Metabolism > Biosynthesis of other secondary metabolites

Monobactams are beta-lactam antibiotics containing a monocyclic beta-lactam nucleus, which is structurally different from penicillin and cephalosporin core structures with another fused ring. This diagram shows biosynthesis of nocardicin A, a naturally occurring monobactam, via the pentapeptide formed by condensation of L-4-hydroxyphenylglycine (L-pHPG), L-arginine and L-serine. Other naturally occurring monobactams are also shown but the biosynthetic pathway is not yet fully characterized. Sulfazecin and other 3-aminomonobactamic acid derivatives are derived from serine or threonine, and tabtoxinine-beta-lactam is a phytotoxin. Aztreonam, a synthetic monobactam originally isolated as SQ 26,180 from Chromobacterium violaceum, is the first clinically used monobactam.

Reactions
- Pyruvate + L-Aspartate 4-semialdehyde => (2S,4S)-4-Hydroxy-2,3,4,5-tetrahydrodipicolinate. L-Aspartate 4-semialdehyde + Pyruvate <=> (2S,4S)-4-Hydroxy-2,3,4,5-tetrahydrodipicolinate + H2O (R10147, EC 4.3.3.7). Catalysed by 4-hydroxy-tetrahydrodipicolinate synthase: JBKA6_0513.
- (2S,4S)-4-Hydroxy-2,3,4,5-tetrahydrodipicolinate => 2,3,4,5-Tetrahydrodipicolinate. 2,3,4,5-Tetrahydrodipicolinate + NAD+ + H2O <=> (2S,4S)-4-Hydroxy-2,3,4,5-tetrahydrodipicolinate + NADH + H+ (R04198, EC 1.17.1.8). Catalysed by 4-hydroxy-tetrahydrodipicolinate reductase: JBKA6_0279.
- (2S,4S)-4-Hydroxy-2,3,4,5-tetrahydrodipicolinate => 2,3,4,5-Tetrahydrodipicolinate. 2,3,4,5-Tetrahydrodipicolinate + NADP+ + H2O <=> (2S,4S)-4-Hydroxy-2,3,4,5-tetrahydrodipicolinate + NADPH + H+ (R04199, EC 1.17.1.8). Catalysed by 4-hydroxy-tetrahydrodipicolinate reductase: JBKA6_0279.

Other genes on the map
- JBKA6_1208: aspartate-semialdehyde dehydrogenase [K00133; EC 1.2.1.11]
